Clusters of the STRING functional association network
Organism: Prevotella bivia

Mixed, incl. TonB-dependent receptor-like, and Coiled coil: KXO17726.1, KXO17727.1, KXO17728.1, KXO17729.1, KXO17730.1
Mixed, incl. Chitin binding, and Protein of unknown function DUF4302: KXO16502.1, KXO16503.1, KXO16476.1, KXO16477.1, KXO16478.1, KXO16479.1, KXO16480.1, KXO16481.1, KXO15619.1, KXO15620.1
Mixed, incl. Protein of unknown function DUF4302, and Chitin binding: KXO16477.1, KXO16478.1, KXO16479.1, KXO16480.1, KXO16481.1
Mixed, incl. Other glycan degradation, and Inositol phosphate metabolism: KXO18062.1, KXO18063.1, KXO18064.1, KXO18065.1, KXO18066.1, KXO18067.1, KXO18068.1, KXO18069.1, KXO18025.1, KXO17954.1, KXO17996.1, KXO18001.1, KXO17894.1, KXO17706.1, KXO17684.1, cutC, KXO15879.1, KXO15880.1, KXO15431.1, KXO15316.1, KXO14639.1, KXO14664.1, KXO14666.1, KXO14700.1, KXO14410.1, KXO14411.1, KXO14412.1, KXO14413.1, KXO14414.1, KXO14449.1, KXO14450.1, KXO14451.1, KXO14452.1
Mixed, incl. Other glycan degradation, and Six-hairpin glycosidase superfamily: KXO18062.1, KXO18063.1, KXO18064.1, KXO18065.1, KXO18066.1, KXO18067.1, KXO18068.1, KXO18069.1, KXO18025.1, KXO17954.1, KXO17894.1, KXO17706.1, KXO17684.1, cutC, KXO15879.1, KXO15880.1, KXO15431.1, KXO14639.1, KXO14664.1, KXO14666.1, KXO14700.1, KXO14410.1, KXO14411.1, KXO14412.1, KXO14449.1, KXO14450.1, KXO14451.1, KXO14452.1
Mixed, incl. Other glycan degradation, and Six-hairpin glycosidase superfamily: KXO18062.1, KXO18063.1, KXO18064.1, KXO18065.1, KXO18066.1, KXO18067.1, KXO18068.1, KXO18069.1, KXO18025.1, KXO17894.1, KXO17684.1, cutC, KXO14639.1, KXO14664.1, KXO14666.1, KXO14449.1, KXO14450.1, KXO14451.1, KXO14452.1
Mixed, incl. Six-hairpin glycosidase superfamily, and Beta-hexosaminidase: KXO18062.1, KXO18063.1, KXO18064.1, KXO18065.1, KXO18066.1, KXO18025.1, KXO17894.1, KXO17684.1, cutC, KXO14639.1, KXO14664.1
Mixed, incl. Sphingolipid metabolism, and Aminoglycoside phosphotransferase: KXO18062.1, KXO18063.1, KXO18065.1, KXO17894.1, KXO17684.1
Vacuole, and Carbohydrate-binding domain, family 9: KXO14666.1, KXO14449.1, KXO14450.1, KXO14451.1, KXO14452.1
Galactose metabolism: KXO17954.1, KXO17706.1, KXO15431.1, KXO14700.1, KXO14410.1, KXO14411.1, KXO14412.1
Mostly uncharacterized, incl. DNA damage sensor activity, and Helix-turn-helix domain, group 17: KXO17705.1, KXO15226.1, KXO15227.1, KXO15228.1, KXO15229.1, KXO15230.1, KXO15231.1, KXO15232.1, KXO15233.1, KXO15234.1, KXO15235.1, KXO15236.1, KXO15237.1, KXO15238.1, KXO15239.1, KXO15240.1, KXO15241.1, KXO15242.1, KXO15243.1, KXO15244.1, KXO15245.1, KXO15246.1, KXO15247.1, KXO15248.1, KXO15249.1, KXO15251.1, KXO15252.1, KXO15253.1, KXO15254.1, KXO15255.1, KXO15256.1, KXO15257.1, KXO15258.1, KXO15259.1, KXO15260.1, KXO15261.1, KXO15262.1, KXO15263.1, KXO15264.1, KXO15265.1, KXO15266.1, KXO15267.1, KXO15269.1, KXO15270.1, KXO15271.1, KXO15272.1, KXO15273.1, KXO14437.1, KXO14438.1, KXO14439.1, KXO14440.1, KXO14441.1, KXO14442.1, KXO14443.1, KXO14444.1
Mostly uncharacterized, incl. DNA damage sensor activity, and Helix-turn-helix domain, group 17: KXO17705.1, KXO15226.1, KXO15227.1, KXO15228.1, KXO15229.1, KXO15230.1, KXO15231.1, KXO15232.1, KXO15233.1, KXO15234.1, KXO15235.1, KXO15236.1, KXO15237.1, KXO15238.1, KXO15239.1, KXO15240.1, KXO15241.1, KXO15242.1, KXO15243.1, KXO15244.1, KXO15245.1, KXO15246.1, KXO15247.1, KXO15248.1, KXO15249.1, KXO15251.1, KXO15252.1, KXO15253.1, KXO15254.1, KXO15255.1, KXO15256.1, KXO15257.1, KXO15258.1, KXO14437.1, KXO14438.1, KXO14439.1, KXO14440.1, KXO14441.1, KXO14442.1, KXO14443.1, KXO14444.1
Mostly uncharacterized, incl. Porin activity, and Thymidylate synthase: KXO17705.1, KXO15226.1, KXO15227.1, KXO15228.1, KXO15229.1, KXO15230.1, KXO15231.1, KXO15232.1, KXO15233.1, KXO15234.1, KXO15235.1, KXO15236.1, KXO15237.1, KXO15238.1, KXO15239.1, KXO15240.1, KXO15241.1, KXO15242.1, KXO15243.1, KXO15244.1, KXO15245.1, KXO15246.1, KXO15247.1, KXO15248.1, KXO15249.1, KXO15251.1, KXO15252.1, KXO15253.1, KXO15254.1, KXO15255.1, KXO15256.1, KXO15257.1
Mostly uncharacterized, incl. Thymidylate synthase, and EF-Hand 1, calcium-binding site: KXO15226.1, KXO15227.1, KXO15228.1, KXO15229.1, KXO15230.1, KXO15231.1, KXO15232.1, KXO15233.1, KXO15234.1, KXO15235.1, KXO15236.1, KXO15237.1, KXO15238.1, KXO15239.1, KXO15240.1, KXO15241.1, KXO15242.1, KXO15243.1, KXO15244.1, KXO15245.1, KXO15246.1, KXO15247.1, KXO15248.1
Mostly uncharacterized, incl. EF-Hand 1, calcium-binding site, and SGNH hydrolase-type esterase domain: KXO15232.1, KXO15233.1, KXO15234.1, KXO15235.1, KXO15236.1, KXO15237.1, KXO15238.1, KXO15239.1, KXO15240.1, KXO15241.1, KXO15242.1, KXO15243.1, KXO15244.1, KXO15245.1, KXO15247.1, KXO15248.1
Mostly uncharacterized, incl. EF-Hand 1, calcium-binding site, and SGNH hydrolase-type esterase domain: KXO15232.1, KXO15233.1, KXO15234.1, KXO15236.1, KXO15237.1, KXO15238.1, KXO15239.1, KXO15240.1, KXO15241.1, KXO15243.1, KXO15245.1
Mixed, incl. EF-Hand 1, calcium-binding site, and LysM domain: KXO15236.1, KXO15237.1, KXO15238.1, KXO15239.1, KXO15240.1, KXO15241.1
Mixed, incl. Bacterial secretion system, and Endonuclease activity: KXO15235.1, KXO15242.1, KXO15244.1, KXO15247.1, KXO15248.1
Mixed, incl. Thymidylate synthase, and Site-specific DNA-methyltransferase (adenine-specific) activity: KXO15227.1, KXO15228.1, KXO15229.1, KXO15230.1, KXO15231.1
Mixed, incl. Peptidyl-prolyl cis-trans isomerase, FKBP-type, N-terminal, and alanyl-tRNA aminoacylation: KXO18378.1, KXO18192.1, KXO18193.1, KXO18194.1, alaS, KXO17931.1, KXO17932.1, glpK, KXO17518.1, KXO14677.1
Mixed, incl. Extracellular region, and P-loop containing nucleoside triphosphate hydrolase: KXO15249.1, KXO15252.1, KXO15253.1, KXO15254.1, KXO15255.1
Peptidase S1, PA clan, and DHHA1 domain: KXO18378.1, alaS, glpK, KXO17518.1, KXO14677.1
Mixed, incl. MerR-type HTH domain, and SinI-like, DNA-binding domain: KXO14437.1, KXO14438.1, KXO14440.1, KXO14441.1, KXO14442.1
Mixed, incl. Heat shock protein DnaJ, cysteine-rich domain superfamily, and Recombinational repair: KXO15259.1, KXO15260.1, KXO15261.1, KXO15262.1, KXO15263.1, KXO15264.1, KXO15265.1, KXO15266.1, KXO15267.1, KXO15269.1
Mixed, incl. Heat shock protein DnaJ, cysteine-rich domain superfamily, and Recombinational repair: KXO15263.1, KXO15264.1, KXO15265.1, KXO15266.1, KXO15267.1
Mixed, incl. Exodeoxyribonuclease V complex, and DNA topoisomerase type I (single strand cut, ATP-independent) activity: KXO18186.1, KXO18187.1, KXO15050.1, KXO15051.1, KXO15052.1, KXO15053.1, KXO15115.1, KXO15116.1, KXO15117.1, KXO15118.1, KXO15119.1, KXO15120.1, KXO15121.1, KXO15122.1, KXO15123.1, KXO15124.1, KXO15125.1, KXO15126.1, KXO15127.1, KXO15128.1, KXO14742.1, KXO14743.1
Mostly uncharacterized, incl. MutS domain I, and Toxin metabolic process: KXO15117.1, KXO15118.1, KXO15119.1, KXO15120.1, KXO15121.1, KXO15122.1, KXO15123.1, KXO15124.1, KXO15125.1, KXO15126.1, KXO15127.1
Mixed, incl. Bacterial DNA-binding protein, and Toprim-like: KXO15120.1, KXO15121.1, KXO15123.1, KXO15124.1, KXO15125.1, KXO15126.1
Mixed, incl. DNA helicase Pif1-like, and DNA topoisomerase type I (single strand cut, ATP-independent) activity: KXO18186.1, KXO18187.1, KXO15050.1, KXO15051.1, KXO15052.1, KXO15053.1
Mixed, incl. Transposition, and Domain of unknown function (DUF4143): KXO18390.1, KXO18391.1, KXO18392.1, KXO18393.1, KXO18254.1, KXO18255.1, KXO18290.1, KXO18291.1, KXO18292.1, KXO18293.1, KXO17950.1, KXO17527.1, KXO17397.1, KXO17404.1, KXO16823.1, KXO16824.1, KXO16714.1, KXO15778.1, KXO15737.1, KXO15738.1, KXO15423.1, KXO15424.1, KXO15457.1, KXO15458.1, KXO15459.1, KXO15324.1, KXO15336.1, KXO15337.1, KXO15338.1, KXO15212.1, KXO15063.1, KXO15064.1, KXO15065.1, KXO15066.1, KXO15067.1, KXO15068.1, KXO15069.1, KXO15070.1, KXO15071.1, KXO15072.1, KXO15091.1, KXO14674.1, KXO14675.1
Mixed, incl. Transposition, and Domain of unknown function (DUF4143): KXO18390.1, KXO18391.1, KXO18392.1, KXO18393.1, KXO18290.1, KXO18291.1, KXO18292.1, KXO18293.1, KXO17950.1, KXO17527.1, KXO17397.1, KXO17404.1, KXO16823.1, KXO16824.1, KXO16714.1, KXO15778.1, KXO15737.1, KXO15738.1, KXO15423.1, KXO15424.1, KXO15457.1, KXO15458.1, KXO15459.1, KXO15324.1, KXO15336.1, KXO15337.1, KXO15338.1, KXO15212.1, KXO15091.1
Mixed, incl. Transposition, and Domain of unknown function (DUF4143): KXO18290.1, KXO18291.1, KXO18292.1, KXO18293.1, KXO17950.1, KXO17527.1, KXO17397.1, KXO17404.1, KXO16823.1, KXO16824.1, KXO15778.1, KXO15737.1, KXO15738.1, KXO15423.1, KXO15424.1, KXO15457.1, KXO15458.1, KXO15459.1, KXO15324.1, KXO15336.1, KXO15337.1, KXO15338.1, KXO15091.1
Mixed, incl. Domain of unknown function (DUF4143), and Integrase, catalytic core: KXO17950.1, KXO17527.1, KXO17404.1, KXO16823.1, KXO16824.1, KXO15778.1, KXO15737.1, KXO15738.1, KXO15423.1, KXO15424.1, KXO15324.1, KXO15336.1, KXO15337.1, KXO15338.1, KXO15091.1
Mixed, incl. DDE transposase sub-family, and Integrase, catalytic core: KXO17950.1, KXO16823.1, KXO16824.1, KXO15778.1, KXO15424.1
Mixed, incl. Domain of unknown function (DUF4143), and Alpha/Beta hydrolase fold: KXO17527.1, KXO17404.1, KXO15324.1, KXO15336.1, KXO15337.1, KXO15338.1, KXO15091.1
Transposase activity, and PAS domain: KXO18290.1, KXO18291.1, KXO18292.1, KXO18293.1, KXO17397.1, KXO15457.1, KXO15458.1, KXO15459.1
Mixed, incl. BRO N-terminal domain, and Integral component of plasma membrane: KXO18390.1, KXO18391.1, KXO18392.1, KXO18393.1, KXO16714.1, KXO15212.1
Mixed, incl. Domain of unknown function DUF262, and YhcG, N-terminal: KXO15063.1, KXO15064.1, KXO15065.1, KXO15066.1, KXO15067.1, KXO15068.1, KXO15069.1, KXO15070.1, KXO15071.1, KXO15072.1
Calcineurin-like phosphoesterase domain, lpxH-type, and Nucleic acid phosphodiester bond hydrolysis: KXO15068.1, KXO15069.1, KXO15070.1, KXO15071.1, KXO15072.1
tRNA threonylcarbamoyladenosine modification, and Translational elongation: KXO18490.1, KXO18156.1, tsaD, smpB, KXO14874.1
